Organism: Coffea canephora
Source: MapMan bin assignment (PLAZA 5.0)

Genes assigned to this bin (11):
Cc02_g07480, Cc02_g09050, Cc02_g26160, Cc02_g36570, Cc03_g05080, Cc05_g09540, Cc08_g02580, Cc08_g07110, Cc08_g13460, Cc10_g10570, Cc10_g15800

MapMan bin: RNA biosynthesis > transcriptional regulation > AHL transcription factor superfamily > clade-A transcription factor (AHL)
Identifier: 15.5.8.1
Parent bin: RNA biosynthesis > transcriptional regulation > AHL transcription factor superfamily
